Valine, leucine and isoleucine biosynthesis - Caulobacter inopinatus
KEGG pathway ciw00290
Organism: Caulobacter inopinatus (Prokaryotes > Bacteria > Alphaproteobacteria > Caulobacter)
Derived from the reference map by orthology, which does not show that the pathway is active here.
Only part of this genome's gene assignments is listed here.
Class: Metabolism > Amino acid metabolism

[Reactions]
- Pyruvate => (S)-2-Acetolactate. (S)-2-Acetolactate + CO2 <=> 2 Pyruvate (R00226, EC 2.2.1.6). Catalysed by acetolactate synthase I/III small subunit: ilvN (ABOZ73_14670).
- (S)-2-Acetolactate <=> 3-Hydroxy-3-methyl-2-oxobutanoic acid (R05071, EC 1.1.1.86). Catalysed by ketol-acid reductoisomerase: ilvC (ABOZ73_14600).
- 3-Hydroxy-3-methyl-2-oxobutanoic acid <=> (R)-2,3-Dihydroxy-3-methylbutanoate. (R)-2,3-Dihydroxy-3-methylbutanoate + NADP+ <=> 3-Hydroxy-3-methyl-2-oxobutanoic acid + NADPH + H+ (R04440, EC 1.1.1.86). Catalysed by ketol-acid reductoisomerase: ilvC.
- 2-Oxobutanoate => (S)-2-Aceto-2-hydroxybutanoate. Pyruvate + 2-Oxobutanoate <=> (S)-2-Aceto-2-hydroxybutanoate + CO2 (R08648, EC 2.2.1.6). Catalysed by acetolactate synthase I/III small subunit: ilvN.
- (S)-2-Aceto-2-hydroxybutanoate <=> (R)-3-Hydroxy-3-methyl-2-oxopentanoate (R05069, EC 1.1.1.86). Catalysed by ketol-acid reductoisomerase: ilvC.
- (R)-3-Hydroxy-3-methyl-2-oxopentanoate <=> (R)-2,3-Dihydroxy-3-methylpentanoate. (R)-2,3-Dihydroxy-3-methylpentanoate + NADP+ <=> (R)-3-Hydroxy-3-methyl-2-oxopentanoate + NADPH + H+ (R05068, EC 1.1.1.86). Catalysed by ketol-acid reductoisomerase: ilvC.
- D-erythro-3-Methylmalate => 2-Oxobutanoate. 2-Oxobutanoate + CO2 + NADH + H+ <=> D-erythro-3-Methylmalate + NAD+ (R00994, EC 1.1.1.85). Catalysed by 3-isopropylmalate dehydrogenase: leuB (ABOZ73_06005).
- (2R,3S)-3-Isopropylmalate <=> (2S)-2-Isopropyl-3-oxosuccinate. (2R,3S)-3-Isopropylmalate + NAD+ <=> (2S)-2-Isopropyl-3-oxosuccinate + NADH + H+ (R04426, EC 1.1.1.85). Catalysed by 3-isopropylmalate dehydrogenase: leuB.
